Tetrahydrobiopterin metabolism in Escherichia fergusonii ATCC 35469
Subsystem of AGORA2 Escherichia fergusonii ATCC 35469, a genome-scale metabolic model of Escherichia fergusonii ATCC 35469, version 2.01. It holds 3 reactions and 2 genes.

reaction | equation | compartment | EC | gene rule | PMID
DHPR: 6, 7-Dihydropteridine Reductase | 6,7-dihydrobiopterin + H+ + NADH -> NAD+ + 5,6,7,8-tetrahydrobiopterin | cytosol | 1.5.1.34 | g.2499.peg.1993 | -
GTPCI: GTP Cyclohydrolase I | GTP + H2O -> 7,8-dihydroneopterin 3-triphosphate(4-) + Formate + H+ | cytosol | 3.5.4.16 | 585054.5.2156_1.peg | -
r0398: NADPH:6, 7-Dihydropteridine Oxidoreductase Ec:1.5.1.34 | 6,7-dihydrobiopterin + H+ + NADPH -> NADP+ + 5,6,7,8-tetrahydrobiopterin | cytosol | - | g.2499.peg.1993 | -

Genes: g.2499.peg.1993, 585054.5.2156_1.peg